Prephenate biosynthesis in Advenella incenata

Class: Metabolic intermediate biosynthesis. Proteins placed by automatic annotation (unreviewed entries).

Sub-pathway: prephenate from chorismate
Step 1 of 1: chorismate mutase (EC 5.4.99.5); prephenate dehydratase (EC 4.2.1.51). Genes: EV681_1905 (A0A4Q7VUQ7)
  chorismate = prephenate [RHEA:13897]
  prephenate + H(+) = 3-phenylpyruvate + CO2 + H2O [RHEA:21648]
